One subsystem of pAo_NRRL_35890 (panAsp-GEM), a genome-scale metabolic model of Aspergillus oryzae: 16 reactions and 19 genes.

1. Squalene synthase, EC 2.5.1.21
   2 2-trans,6-trans-farnesyl diphosphate + NADPH → 2 diphosphate + squalene + NADP(+)  (cytoplasm)
   Genes: cluster_8934

2. Squalene monooxygenase, EC 1.14.99.7
   oxygen + squalene + NADP(+) → NADPH + (S)-2,3-epoxysqualene  (cytoplasm)
   Genes: cluster_6395

3. Oxidosqualene lanosterol cyclase, EC 5.4.99.7
   (S)-2,3-epoxysqualene → lanosterol  (cytoplasm)
   Genes: cluster_1257 or cluster_1334 or cluster_4170

4. Sterol 14-demethylase, EC 1.14.13.70
   lanosterol [cytoplasm] + oxygen [cytoplasm] + FADH2 [mitochondrion] → 4,4-dimethylcholesta-8,14,24-trienol [cytoplasm] + FAD [mitochondrion]
   Genes: cluster_1292

5. C-14 sterol reductase, EC 1.3.1.70
   4,4-dimethylcholesta-8,14,24-trienol + NADPH → 14-demethyllanosterol + NADP(+)  (cytoplasm)
   Genes: cluster_1588 or cluster_7810

6. C-4 methyl sterol oxidase, EC 1.14.13.72
   14-demethyllanosterol + 3 oxygen → intermediate methylzymosterol I  (cytoplasm)
   Genes: cluster_12661 or cluster_14745 or cluster_8643

7. C-3 sterol dehydrogenase, EC 1.1.1.170
   intermediate methylzymosterol I → CO2 + intermediate methylzymosterol II  (cytoplasm)
   Genes: cluster_7113

8. C-3 sterol keto reductase, EC 1.1.1.270
   intermediate methylzymosterol II + NADPH → 4alpha-methylzymosterol + NADP(+)  (cytoplasm)
   Genes: cluster_9343

9. C-4 methyl sterol oxidase, EC 1.14.13.72
   4alpha-methylzymosterol + 3 oxygen → intermediate zymosterol I  (cytoplasm)
   Genes: cluster_12661 or cluster_14745 or cluster_8643

10. C-3 sterol dehydrogenase, EC 1.1.1.170
   intermediate zymosterol I → CO2 + intermediate zymosterol II  (cytoplasm)
   Genes: cluster_7113

11. C-3 sterol keto reductase, EC 1.1.1.270
   intermediate zymosterol II + NADPH → zymosterol + NADP(+)  (cytoplasm)
   Genes: cluster_9343

12. Sterol 24-c-methyltransferase, EC 2.1.1.41
   S-adenosyl-L-methionine + zymosterol → fecosterol + S-adenosyl-L-homocysteine  (cytoplasm)
   Genes: cluster_3465 or cluster_8777

13. C-8 sterol isomerase, EC 5.-.-.-
   fecosterol → episterol  (cytoplasm)
   Genes: cluster_15409

14. C-4 methyl sterol oxidase, EC 1.14.13.72
   episterol + NADPH + oxygen → 5,7,24(28)-ergostatrienol + NADP(+)  (cytoplasm)
   Genes: cluster_12661 or cluster_14745 or cluster_8643

15. Sterol C-22 desaturase, EC 1.14.14.-
   5,7,24(28)-ergostatrienol + NADPH + oxygen → 5,7,22,24(28)-ergostatetraenol + NADP(+)  (cytoplasm)
   Genes: cluster_6936

16. c-24(28) sterol reductase, EC 1.3.1.71
   5,7,22,24(28)-ergostatetraenol + NADPH → ergosterol + NADP(+)  (cytoplasm)
   Genes: cluster_10118 or cluster_1953

Subsystem: Steroid biosynthesis